Photosynthesis > photophosphorylation > photosystem II > PS-II complex > reaction center complex
Vaccinium macrocarpon, MapMan bin assignment (PLAZA 5.0)

Identifier: 1.1.1.2.1
Parent bin: Photosynthesis > photophosphorylation > photosystem II > PS-II complex
Child terms with annotated genes: Photosynthesis > photophosphorylation > photosystem II > PS-II complex > reaction center complex > component D1/PsbA (3); Photosynthesis > photophosphorylation > photosystem II > PS-II complex > reaction center complex > component D2/PsbD (1); Photosynthesis > photophosphorylation > photosystem II > PS-II complex > reaction center complex > component CP47/PsbB (1); Photosynthesis > photophosphorylation > photosystem II > PS-II complex > reaction center complex > component CP43/PsbC (1)

Photosynthesis > photophosphorylation > photosystem II > PS-II complex > reaction center complex > component D1/PsbA (3):
vmacro22397, vmacro22415, vmacro22422

Photosynthesis > photophosphorylation > photosystem II > PS-II complex > reaction center complex > component D2/PsbD (1):
vmacro22408

Photosynthesis > photophosphorylation > photosystem II > PS-II complex > reaction center complex > component CP47/PsbB (1):
- vmacro22410

Photosynthesis > photophosphorylation > photosystem II > PS-II complex > reaction center complex > component CP43/PsbC (1):
vmacro22407
